EMBL GEMs Rufibacter roseus CCM 8621: Pyruvate metabolism
Organism: Rufibacter roseus CCM 8621
5 reactions and 4 genes.
The model file names no subsystems; reactions are grouped by the subsystem or pathway that their identifiers have in BiGG, VMH, KEGG or MetaCyc, so a group may be only a fragment of its pathway.

1. Acetate kinase (ACKr), EC 2.7.2.15
   Acetate + ATP <=> Acetyl phosphate + ADP  (cytosol)
   Genes: WP_066620927.1

2. Phosphotransacetylase (PTAr), EC 2.3.1.8
   Acetyl-CoA + Phosphate <=> Acetyl phosphate + CoA  (cytosol)
   Genes: WP_066620924.1

3. Acetyl-CoA synthetase (ACS), EC 6.2.1.1
   Acetate + ATP + CoA => Acetyl-CoA + AMP + Diphosphate  (cytosol)
   Genes: WP_066618966.1

4. Aldose reductase (acetol) (ALR3)
   Acetol + H+ + NADPH => (S)-Propane-1,2-diol + NADP+  (cytosol)

5. (S)-Malate:(acceptor) oxidoreductase (DMALRED), EC 1.1.5.4
   FAD + L-Malate => FADH2 + Oxaloacetate  (cytosol)
   Genes: WP_066620742.1

Genes: WP_066620927.1, WP_066618966.1, WP_066620742.1, WP_066620924.1